IMP biosynthesis via salvage pathway in Irena cyanogastra

Class: Purine metabolism. Proteins placed by automatic annotation (unreviewed entries).

Sub-pathway: IMP from hypoxanthine
Step 1 of 1: hypoxanthine phosphoribosyltransferase (EC 2.4.2.8). Genes: Prtfdc1 (IRECYA_R14120, A0A7K9QPJ6)
  IMP + diphosphate = hypoxanthine + 5-phospho-alpha-D-ribose 1-diphosphate [RHEA:17973]
Step 1 of 1: hypoxanthine phosphoribosyltransferase (EC 2.4.2.8). Genes: Hprt1_1 (IRECYA_R11140, A0A7K9RB35)
  IMP + diphosphate = hypoxanthine + 5-phospho-alpha-D-ribose 1-diphosphate [RHEA:17973]
  GMP + diphosphate = guanine + 5-phospho-alpha-D-ribose 1-diphosphate [RHEA:25424]

Not placed at a step:
Other members. Genes: Ampd2_0 (IRECYA_R12383, A0A7K9QL37), Ampd1 (IRECYA_R00479, A0A7K9QW61), Ampd3 (IRECYA_R14709, A0A7K9QWL6)
